Protein biosynthesis > aminoacyl-tRNA synthetase activities > methionine-tRNA ligase
Spirodela polyrhiza, MapMan bin assignment (MapMan store resource 545)

Identifier: 17.2.14
Parent bin: Protein biosynthesis > aminoacyl-tRNA synthetase activities

Genes assigned to this bin (4):
spipo3g0100000, spipo2g0091700, spipo2g0077700, spipo6g0058700
